# Purine metabolism - Muriicola soli
KEGG pathway mur00230
Organism: Muriicola soli (Prokaryotes > Bacteria > Bacteroidota > Muriicola)
The steps and any description are KEGG's general ones. This genome's genes are matched to them by orthology.
Class: Metabolism > Nucleotide metabolism

[De novo purine biosynthesis, PRPP + glutamine => IMP (module M00048, complete in this genome)]
Step 1: 5-Phospho-alpha-D-ribose 1-diphosphate + L-Glutamine => 5-Phosphoribosylamine. 5-Phosphoribosylamine + Diphosphate + L-Glutamate <=> L-Glutamine + 5-Phospho-alpha-D-ribose 1-diphosphate + H2O (R01072, EC 2.4.2.14). Catalysed by amidophosphoribosyltransferase: EQY75_12430.
Step 2: 5-Phosphoribosylamine => 5'-Phosphoribosylglycinamide. ATP + 5-Phosphoribosylamine + Glycine <=> ADP + Orthophosphate + 5'-Phosphoribosylglycinamide (R04144, EC 6.3.4.13). Catalysed by phosphoribosylamine---glycine ligase: purD (EQY75_13260).
Step 3: 5'-Phosphoribosylglycinamide => 5'-Phosphoribosyl-N-formylglycinamide. 10-Formyltetrahydrofolate + 5'-Phosphoribosylglycinamide <=> Tetrahydrofolate + 5'-Phosphoribosyl-N-formylglycinamide (R04325, EC 2.1.2.2). Catalysed by phosphoribosylglycinamide formyltransferase 1: EQY75_12415.
Step 4: 5'-Phosphoribosyl-N-formylglycinamide => 2-(Formamido)-N1-(5'-phosphoribosyl)acetamidine. ATP + 5'-Phosphoribosyl-N-formylglycinamide + L-Glutamine + H2O <=> ADP + Orthophosphate + 2-(Formamido)-N1-(5'-phosphoribosyl)acetamidine + L-Glutamate (R04463, EC 6.3.5.3). Catalysed by phosphoribosylformylglycinamidine synthase: EQY75_07960.
Step 5: 2-(Formamido)-N1-(5'-phosphoribosyl)acetamidine => Aminoimidazole ribotide. ATP + 2-(Formamido)-N1-(5'-phosphoribosyl)acetamidine <=> ADP + Orthophosphate + Aminoimidazole ribotide (R04208, EC 6.3.3.1). Catalysed by phosphoribosylformylglycinamidine cyclo-ligase: EQY75_09335.
Step 6: Aminoimidazole ribotide => 5-Carboxyamino-1-(5-phospho-D-ribosyl)imidazole. ATP + Aminoimidazole ribotide + HCO3- <=> ADP + Orthophosphate + 5-Carboxyamino-1-(5-phospho-D-ribosyl)imidazole (R07404, EC 6.3.4.18). Catalysed by 5-(carboxyamino)imidazole ribonucleotide synthase: EQY75_10310.
Step 7: 5-Carboxyamino-1-(5-phospho-D-ribosyl)imidazole <=> 1-(5-Phospho-D-ribosyl)-5-amino-4-imidazolecarboxylate (R07405, EC 5.4.99.18). Catalysed by 5-(carboxyamino)imidazole ribonucleotide mutase: purE (EQY75_10315).
Step 8: 1-(5-Phospho-D-ribosyl)-5-amino-4-imidazolecarboxylate <=> 1-(5'-Phosphoribosyl)-5-amino-4-(N-succinocarboxamide)-imidazole. ATP + 1-(5-Phospho-D-ribosyl)-5-amino-4-imidazolecarboxylate + L-Aspartate <=> ADP + Orthophosphate + 1-(5'-Phosphoribosyl)-5-amino-4-(N-succinocarboxamide)-imidazole (R04591, EC 6.3.2.6). Catalysed by phosphoribosylaminoimidazole-succinocarboxamide synthase: EQY75_04800.
Step 9: 1-(5'-Phosphoribosyl)-5-amino-4-(N-succinocarboxamide)-imidazole <=> 1-(5'-Phosphoribosyl)-5-amino-4-imidazolecarboxamide. 1-(5'-Phosphoribosyl)-5-amino-4-(N-succinocarboxamide)-imidazole <=> Fumarate + 1-(5'-Phosphoribosyl)-5-amino-4-imidazolecarboxamide (R04559, EC 4.3.2.2). Catalysed by adenylosuccinate lyase: EQY75_07770.
Step 10: 1-(5'-Phosphoribosyl)-5-amino-4-imidazolecarboxamide => 1-(5'-Phosphoribosyl)-5-formamido-4-imidazolecarboxamide. 10-Formyltetrahydrofolate + 1-(5'-Phosphoribosyl)-5-amino-4-imidazolecarboxamide <=> Tetrahydrofolate + 1-(5'-Phosphoribosyl)-5-formamido-4-imidazolecarboxamide (R04560, EC 2.1.2.3). Catalysed by phosphoribosylaminoimidazolecarboxamide formyltransferase / IMP cyclohydrolase: purH (EQY75_10930).
Step 11: 1-(5'-Phosphoribosyl)-5-formamido-4-imidazolecarboxamide <=> IMP. IMP + H2O <=> 1-(5'-Phosphoribosyl)-5-formamido-4-imidazolecarboxamide (R01127, EC 3.5.4.10). Catalysed by phosphoribosylaminoimidazolecarboxamide formyltransferase / IMP cyclohydrolase: purH.

[Adenine ribonucleotide biosynthesis, IMP => ADP,ATP (module M00049, complete in this genome)]
Step 1: IMP => N6-(1,2-Dicarboxyethyl)-AMP. GTP + IMP + L-Aspartate <=> GDP + Orthophosphate + N6-(1,2-Dicarboxyethyl)-AMP (R01135, EC 6.3.4.4). Catalysed by adenylosuccinate synthase: EQY75_08665.
Step 2: N6-(1,2-Dicarboxyethyl)-AMP => AMP. N6-(1,2-Dicarboxyethyl)-AMP <=> Fumarate + AMP (R01083, EC 4.3.2.2). Catalysed by adenylosuccinate lyase: EQY75_07770.
Step 3: AMP <=> ADP. ATP + AMP <=> 2 ADP (R00127, EC 2.7.4.3). Catalysed by adenylate kinase: EQY75_10305.
Step 4: ADP <=> ATP. ATP + NDP <=> ADP + Nucleoside triphosphate (R00331, EC 2.7.4.6). Catalysed by nucleoside-diphosphate kinase: EQY75_08595.

[Deoxyribonucleotide biosynthesis, ADP/GDP/CDP/UDP => dATP/dGTP/dCTP/dUTP (module M00053, complete in this genome)]
Step 1: ADP => dADP. dADP + Thioredoxin disulfide + H2O <=> Thioredoxin + ADP (R02017, EC 1.17.4.1). Catalysed by ribonucleoside-diphosphate reductase alpha chain: EQY75_13840; ribonucleoside-diphosphate reductase beta chain: EQY75_13835.
Step 2: dADP <=> dATP. ATP + dADP <=> ADP + dATP (R01137, EC 2.7.4.6). Catalysed by nucleoside-diphosphate kinase: EQY75_08595.
Step 3: New starting compound: GDP => dGDP. dGDP + Thioredoxin disulfide + H2O <=> GDP + Thioredoxin (R02019, EC 1.17.4.1). Catalysed by ribonucleoside-diphosphate reductase alpha chain: EQY75_13840; ribonucleoside-diphosphate reductase beta chain: EQY75_13835.
Step 4: dGDP <=> dGTP. ATP + dGDP <=> ADP + dGTP (R01857, EC 2.7.4.6). Catalysed by nucleoside-diphosphate kinase: EQY75_08595.
Step 5: New starting compound: CDP => dCDP. dCDP + Thioredoxin disulfide + H2O <=> Thioredoxin + CDP (R02024, EC 1.17.4.1). Catalysed by ribonucleoside-diphosphate reductase alpha chain: EQY75_13840; ribonucleoside-diphosphate reductase beta chain: EQY75_13835.
Step 6: dCDP => dCTP. ATP + dCDP <=> ADP + dCTP (R02326, EC 2.7.4.6). Catalysed by nucleoside-diphosphate kinase: EQY75_08595.
Step 7: New starting compound: UDP => dUDP. dUDP + Thioredoxin disulfide + H2O <=> Thioredoxin + UDP (R02018, EC 1.17.4.1). Catalysed by ribonucleoside-diphosphate reductase alpha chain: EQY75_13840; ribonucleoside-diphosphate reductase beta chain: EQY75_13835.
Step 8: dUDP => dUTP. ATP + dUDP <=> ADP + dUTP (R02331, EC 2.7.4.6). Catalysed by nucleoside-diphosphate kinase: EQY75_08595.

[Guanine ribonucleotide biosynthesis, IMP => GDP,GTP (module M00050, partly present)]
Step 1: IMP => Xanthosine 5'-phosphate. IMP + NAD+ + H2O <=> Xanthosine 5'-phosphate + NADH + H+ (R01130, EC 1.1.1.205). Catalysed by IMP dehydrogenase: guaB (EQY75_09055).
Step 2: Xanthosine 5'-phosphate => GMP. ATP + Xanthosine 5'-phosphate + Ammonia <=> AMP + Diphosphate + GMP (R01230, EC 6.3.5.2). Catalysed by GMP synthase (glutamine-hydrolysing): guaA (EQY75_03760). Alternatively: ATP + Xanthosine 5'-phosphate + L-Glutamine + H2O <=> AMP + Diphosphate + GMP + L-Glutamate (R01231, EC 6.3.5.2). Catalysed by GMP synthase (glutamine-hydrolysing): guaA.
Step 3: GMP <=> GDP. Reaction R00332. No gene is listed for this step.
Step 4: GDP <=> GTP. ATP + GDP <=> ADP + GTP (R00330, EC 2.7.4.6). Catalysed by nucleoside-diphosphate kinase: EQY75_08595.

[Guanine ribonucleotide degradation, GMP => Urate (module M00959, partly present)]
Step 1: GMP => Guanosine. GMP + H2O <=> Guanosine + Orthophosphate (R01227, EC 3.1.3.5). Catalysed by 5'-nucleotidase: EQY75_07450; 5'/3'-nucleotidase: surE (EQY75_10980).
Step 2: Guanosine <=> Guanine. Guanosine + Orthophosphate <=> Guanine + alpha-D-Ribose 1-phosphate (R02147, EC 2.4.2.1). Catalysed by purine-nucleoside phosphorylase: EQY75_11145; purine-nucleoside phosphorylase: deoD (EQY75_00850).
Step 3: Guanine => Xanthine. Reaction R01676. No gene is listed for this step.
Step 4: Xanthine => Urate. Reaction R02103 or R02107. No gene is listed for this step.

[Further reactions]
- IMP => Inosine. IMP + H2O <=> Inosine + Orthophosphate (R01126, EC 3.1.3.5). Catalysed by 5'-nucleotidase: EQY75_07450; 5'/3'-nucleotidase: surE.
- AMP => Adenosine. AMP + H2O <=> Adenosine + Orthophosphate (R00183, EC 3.1.3.5). Catalysed by 5'-nucleotidase: EQY75_07450; 5'/3'-nucleotidase: surE.
- Inosine <=> Hypoxanthine. Inosine + Orthophosphate <=> Hypoxanthine + alpha-D-Ribose 1-phosphate (R01863, EC 2.4.2.1). Catalysed by purine-nucleoside phosphorylase: EQY75_11145; purine-nucleoside phosphorylase: deoD.
- D-Ribose 5-phosphate => 5-Phospho-alpha-D-ribose 1-diphosphate. ATP + D-Ribose 5-phosphate <=> AMP + 5-Phospho-alpha-D-ribose 1-diphosphate (R01049, EC 2.7.6.1). Catalysed by ribose-phosphate pyrophosphokinase: EQY75_00630.
- Adenine <=> Deoxyadenosine. Deoxyadenosine + Orthophosphate <=> Adenine + 2-Deoxy-D-ribose 1-phosphate (R02557, EC 2.4.2.1). Catalysed by purine-nucleoside phosphorylase: EQY75_11145; purine-nucleoside phosphorylase: deoD.
- Deoxyadenosine => dAMP. ATP + Deoxyadenosine <=> ADP + dAMP (R02089, EC 2.7.1.76). Catalysed by deoxyadenosine/deoxycytidine kinase: EQY75_01720.
- dAMP <=> dADP. ATP + dAMP <=> ADP + dADP (R01547, EC 2.7.4.3). Catalysed by adenylate kinase: EQY75_10305.
- dAMP <=> Deoxyadenosine. dAMP + H2O <=> Deoxyadenosine + Orthophosphate (R02088, EC 3.1.3.5). Catalysed by 5'-nucleotidase: EQY75_07450; 5'/3'-nucleotidase: surE.
- Deoxyinosine <=> Hypoxanthine. Deoxyinosine + Orthophosphate <=> Hypoxanthine + 2-Deoxy-D-ribose 1-phosphate (R02748, EC 2.4.2.1). Catalysed by purine-nucleoside phosphorylase: EQY75_11145; purine-nucleoside phosphorylase: deoD.
- Adenosine <=> Adenine. Adenosine + Orthophosphate <=> Adenine + alpha-D-Ribose 1-phosphate (R01561, EC 2.4.2.1). Catalysed by purine-nucleoside phosphorylase: EQY75_11145; purine-nucleoside phosphorylase: deoD.
- Xanthosine 5'-phosphate => Xanthosine. Xanthosine 5'-phosphate + H2O <=> Xanthosine + Orthophosphate (R02719, EC 3.1.3.5). Catalysed by 5'-nucleotidase: EQY75_07450; 5'/3'-nucleotidase: surE.
- Xanthosine <=> Xanthine. Xanthosine + Orthophosphate <=> Xanthine + alpha-D-Ribose 1-phosphate (R02297, EC 2.4.2.1). Catalysed by purine-nucleoside phosphorylase: EQY75_11145; purine-nucleoside phosphorylase: deoD.
- ATP => 3',5'-Cyclic AMP. ATP <=> 3',5'-Cyclic AMP + Diphosphate (R00089, EC 4.6.1.1). Catalysed by adenylate cyclase: EQY75_00305, EQY75_08735.
- dGTP => dGMP. dGTP + H2O <=> dGMP + Diphosphate (R01855, EC 3.6.1.-). Catalysed by XTP/dITP diphosphohydrolase: EQY75_07730.
- dGMP <=> Deoxyguanosine. dGMP + H2O <=> Deoxyguanosine + Orthophosphate (R01968, EC 3.1.3.5). Catalysed by 5'-nucleotidase: EQY75_07450; 5'/3'-nucleotidase: surE.
- N6-Succino-2-amino-2'-deoxyadenylate => dZMP. N6-Succino-2-amino-2'-deoxyadenylate <=> dZMP + Fumarate (R12851, EC 4.3.2.2). Catalysed by adenylosuccinate lyase: EQY75_07770.
- dZDP => dZTP. dZDP + ATP <=> dZTP + ADP (R12853, EC 2.7.4.6). Catalysed by nucleoside-diphosphate kinase: EQY75_08595.
- Deoxyguanosine <=> Guanine. Deoxyguanosine + Orthophosphate <=> Guanine + 2-Deoxy-D-ribose 1-phosphate (R01969, EC 2.4.2.1). Catalysed by purine-nucleoside phosphorylase: EQY75_11145; purine-nucleoside phosphorylase: deoD.
- dGTP => Deoxyguanosine. dGTP + H2O <=> Deoxyguanosine + Triphosphate (R01856, EC 3.1.5.1). Catalysed by dGTPase: dgt (EQY75_00040).
- GTP => Guanosine 3'-diphosphate 5'-triphosphate. ATP + GTP <=> AMP + Guanosine 3'-diphosphate 5'-triphosphate (R00429, EC 2.7.6.5). Catalysed by GTP diphosphokinase / guanosine-3',5'-bis(diphosphate) 3'-diphosphatase: EQY75_08655.
- Guanosine 3',5'-bis(diphosphate) <=> GDP. Guanosine 3',5'-bis(diphosphate) + H2O <=> GDP + Diphosphate (R00336, EC 3.1.7.2). Catalysed by GTP diphosphokinase / guanosine-3',5'-bis(diphosphate) 3'-diphosphatase: EQY75_08655.
- GTP => 3',5'-Cyclic GMP. GTP <=> 3',5'-Cyclic GMP + Diphosphate (R00434, EC 4.6.1.1). Catalysed by adenylate cyclase: EQY75_00305, EQY75_08735.
- IDP <=> ITP. ATP + IDP <=> ADP + ITP (R00722, EC 2.7.4.6). Catalysed by nucleoside-diphosphate kinase: EQY75_08595.
- ITP => IMP. ITP + H2O <=> IMP + Diphosphate (R00720, EC 3.6.1.66). Catalysed by XTP/dITP diphosphohydrolase: EQY75_07730.
- alpha-D-Ribose 1-phosphate <=> D-Ribose 5-phosphate (R01057, EC 5.4.2.2). Catalysed by phosphoglucomutase: EQY75_07920.
- XTP => Xanthosine 5'-phosphate. XTP + H2O <=> Xanthosine 5'-phosphate + Diphosphate (R02720, EC 3.6.1.66). Catalysed by XTP/dITP diphosphohydrolase: EQY75_07730.
- dIDP <=> dITP. ATP + dIDP <=> ADP + dITP (R03530, EC 2.7.4.6). Catalysed by nucleoside-diphosphate kinase: EQY75_08595.
- dITP => 2'-Deoxyinosine 5'-phosphate. dITP + H2O <=> 2'-Deoxyinosine 5'-phosphate + Diphosphate (R03531, EC 3.6.1.66). Catalysed by XTP/dITP diphosphohydrolase: EQY75_07730.
- 3'-AMP => Adenosine. 3'-AMP + H2O <=> Adenosine + Orthophosphate (R01562, EC 3.1.3.6). Catalysed by 5'/3'-nucleotidase: surE.
- Guanosine 3'-phosphate => Guanosine. Guanosine 3'-phosphate + H2O <=> Guanosine + Orthophosphate (R02148, EC 3.1.3.6). Catalysed by 5'/3'-nucleotidase: surE.
- Sulfate => Adenylyl sulfate. ATP + Sulfate <=> Diphosphate + Adenylyl sulfate (R00529, EC 2.7.7.4). Catalysed by sulfate adenylyltransferase subunit 1: EQY75_04525; sulfate adenylyltransferase subunit 2: cysD (EQY75_04530).
- Adenylyl sulfate => 3'-Phosphoadenylyl sulfate. ATP + Adenylyl sulfate <=> ADP + 3'-Phosphoadenylyl sulfate (R00509, EC 2.7.1.25). Catalysed by adenylylsulfate kinase: cysC (EQY75_04535).

[Modules complete in this genome]
- De novo purine biosynthesis, PRPP + glutamine => IMP (M00048)
- Adenine ribonucleotide biosynthesis, IMP => ADP,ATP (M00049)
- Deoxyribonucleotide biosynthesis, ADP/GDP/CDP/UDP => dATP/dGTP/dCTP/dUTP (M00053)
- PRPP biosynthesis, ribose-5P => PRPP (M00005)
